A KEGG organism pathway
Organism: Carnobacterium divergens (Prokaryotes > Bacteria > Bacilli > Carnobacterium)
The steps and any description are KEGG's general ones. This genome's genes are matched to them by orthology.

[Reactions]
Acetyl-CoA <=> Acetoacetyl-CoA. 2 Acetyl-CoA <=> CoA + Acetoacetyl-CoA (R00238, EC 2.3.1.9). Catalysed by acetyl-CoA C-acetyltransferase: BFC22_10945.
Acetoacetyl-CoA + Acetyl-CoA => (S)-3-Hydroxy-3-methylglutaryl-CoA. (S)-3-Hydroxy-3-methylglutaryl-CoA + CoA <=> Acetyl-CoA + H2O + Acetoacetyl-CoA (R01978, EC 2.3.3.10). Catalysed by hydroxymethylglutaryl-CoA synthase: BFC22_10950.
L-Glutamate => 4-Aminobutanoate. L-Glutamate <=> 4-Aminobutanoate + CO2 (R00261, EC 4.1.1.15). Catalysed by glutamate decarboxylase: BFC22_08625.
Pyruvate => Acetyl-CoA. Acetyl-CoA + Formate <=> CoA + Pyruvate (R00212, EC 2.3.1.54). Catalysed by formate C-acetyltransferase: BFC22_07500.
Pyruvate => (S)-2-Acetolactate. (S)-2-Acetolactate + CO2 <=> 2 Pyruvate (R00226, EC 2.2.1.6). Catalysed by acetolactate synthase I/II/III large subunit: BFC22_00780, BFC22_09015; acetolactate synthase I/III small subunit: BFC22_00775.
(S)-2-Acetolactate => (R)-Acetoin. (S)-2-Acetolactate <=> (R)-Acetoin + CO2 (R02948, EC 4.1.1.5). Catalysed by acetolactate decarboxylase: BFC22_09010.
(R)-Acetoin <=> (R,R)-Butane-2,3-diol. (R,R)-Butane-2,3-diol + NAD+ <=> (R)-Acetoin + NADH + H+ (R02946, EC 1.1.1.4). Catalysed by meso-butanediol dehydrogenase / (S,S)-butanediol dehydrogenase / diacetyl reductase: BFC22_01830.
Diacetyl => (R)-Acetoin. (R)-Acetoin + NAD+ <=> Diacetyl + NADH + H+ (R02855, EC 1.1.1.303). Catalysed by meso-butanediol dehydrogenase / (S,S)-butanediol dehydrogenase / diacetyl reductase: BFC22_01830.
Diacetyl => (S)-Acetoin. Diacetyl + NADH + H+ <=> (S)-Acetoin + NAD+ (R09078, EC 1.1.1.304). Catalysed by meso-butanediol dehydrogenase / (S,S)-butanediol dehydrogenase / diacetyl reductase: BFC22_01830.
(S)-Acetoin <=> (S,S)-Butane-2,3-diol. (S,S)-Butane-2,3-diol + NAD+ <=> (S)-Acetoin + NADH + H+ (R03707, EC 1.1.1.76). Catalysed by meso-butanediol dehydrogenase / (S,S)-butanediol dehydrogenase / diacetyl reductase: BFC22_01830.
Pyruvate => Acetyl-CoA. 2 Reduced ferredoxin + Acetyl-CoA + CO2 + 2 H+ <=> 2 Oxidized ferredoxin + Pyruvate + CoA (R01196, EC 1.2.7.1). Catalysed by pyruvate-ferredoxin/flavodoxin oxidoreductase: BFC22_11855.
Butanal => Butanoyl-CoA. Butanal + CoA + NAD+ <=> Butanoyl-CoA + NADH + H+ (R01172, EC 1.2.1.10). Catalysed by acetaldehyde dehydrogenase (acetylating): BFC22_04810; acetaldehyde dehydrogenase / alcohol dehydrogenase: BFC22_09315.
meso-2,3-Butanediol <=> (R)-Acetoin. meso-2,3-Butanediol + NAD+ <=> (R)-Acetoin + NADH + H+ (R10505, EC 1.1.1.-). Catalysed by meso-butanediol dehydrogenase / (S,S)-butanediol dehydrogenase / diacetyl reductase: BFC22_01830.

This pathway is Butanoate metabolism - Carnobacterium divergens.
KEGG pathway cdj00650
Class: Metabolism > Carbohydrate metabolism
